Organism: Fraxinus excelsior (European ash)

Inferred computationally, by protein orthology, from the curated rice pathway; names of forms and residue numbers follow that pathway's proteins.

Steps:

(1) Transcription of OsETR2
Outputs: Homologues of OsETR2
Takes place in: nucleoplasm
Positive regulators: Homologues of OsERF1
Where:
  Homologues of OsETR2 = any of FRAEX38873_v2_000194350, FRAEX38873_v2_000238430, FRAEX38873_v2_000266610
  Homologues of OsERF1 = any of FRAEX38873_v2_000247960, FRAEX38873_v2_000264140, FRAEX38873_v2_000162110, FRAEX38873_v2_000229190, FRAEX38873_v2_000053210

Genes (8): FRAEX38873_v2_000053210, FRAEX38873_v2_000162110, FRAEX38873_v2_000194350, FRAEX38873_v2_000229190, FRAEX38873_v2_000238430, FRAEX38873_v2_000247960, FRAEX38873_v2_000264140, FRAEX38873_v2_000266610

These steps make up the pathway: Ethylene mediated signaling
Plant Reactome R-FEX-5225756; GO: ethylene-activated signaling pathway (GO:0009873)

Parent pathway: Ethylene biosynthesis and signaling